# Klk13
Organism: Rattus norvegicus (translated from human by orthology)
Evidence: text mining, prediction, high-throughput screens or automatic expansion of pathway diagrams; not curated as such by hand
Identifier: D3ZJ70

Text-mined or predicted regulation:
Transcription factors without a cited paper, each regulates transcription of Klk13: Egr1, Esr1, Tfap2c [PAZAR, DoRothEA confidence D]; Foxa1 [ARACNe-GTEx, PAZAR, DoRothEA confidence D]; Gata3 [HOCOMOCO, PAZAR, DoRothEA confidence C]